Organism: Pan troglodytes

Ligands in cell-cell communication lists:
1. C5: listed by ConnectomeDB2025; inferred from the human pair; PMID 10602324, 11773063, 15661745
2. RPS19: listed by ConnectomeDB2025; inferred from the human pair; PMID 11733378

Receptor: C5AR1
Protein name: C5a anaphylatoxin chemotactic receptor 1